A KEGG organism pathway
Organism: Kozakia baliensis (Prokaryotes > Bacteria > Alphaproteobacteria > Kozakia)
The steps and any description are KEGG's general ones. This genome's genes are matched to them by orthology.
Only part of this genome's gene assignments is listed here.

[Reaction sequence 1]
Step 1: L-Aspartate => Iminoaspartate. L-Aspartate + Oxygen <=> Iminoaspartate + Hydrogen peroxide (R00481, EC 1.4.3.16). Catalysed by L-aspartate oxidase: A0U89_09515.
Step 2: Iminoaspartate => Quinolinate. Quinolinate + 2 H2O + Orthophosphate <=> Iminoaspartate + Glycerone phosphate (R04292, EC 2.5.1.72). Catalysed by quinolinate synthase: A0U89_09520.
Step 3: Quinolinate => Nicotinate D-ribonucleotide. Nicotinate D-ribonucleotide + Diphosphate + CO2 <=> Quinolinate + 5-Phospho-alpha-D-ribose 1-diphosphate (R03348, EC 2.4.2.19). Catalysed by nicotinate-nucleotide pyrophosphorylase (carboxylating): A0U89_09510.
Step 4: Nicotinate D-ribonucleotide <=> Deamino-NAD+. ATP + Nicotinate D-ribonucleotide <=> Diphosphate + Deamino-NAD+ (R03005, EC 2.7.7.18). Catalysed by nicotinate-nucleotide adenylyltransferase: A0U89_12335.
Step 5: Deamino-NAD+ => NAD+. ATP + Deamino-NAD+ + L-Glutamine + H2O <=> AMP + Diphosphate + NAD+ + L-Glutamate (R00257, EC 6.3.5.1). Catalysed by NAD+ synthase (glutamine-hydrolysing): nadE (A0U89_12445).

[Further reactions]
  Succinate semialdehyde => Succinate. Succinate semialdehyde + NAD+ + H2O <=> Succinate + NADH + H+ (R00713, EC 1.2.1.16, 1.2.1.24). Catalysed by succinate-semialdehyde dehydrogenase / glutarate-semialdehyde dehydrogenase: A0U89_01855, A0U89_14500, A0U89_16205; succinate-semialdehyde dehydrogenase: A0U89_02865.
  Succinate semialdehyde => Succinate. Succinate semialdehyde + NADP+ + H2O <=> Succinate + NADPH + H+ (R00714, EC 1.2.1.16, 1.2.1.79). Catalysed by succinate-semialdehyde dehydrogenase / glutarate-semialdehyde dehydrogenase: A0U89_01855, A0U89_14500, A0U89_16205; succinate-semialdehyde dehydrogenase: A0U89_02865.
  Nicotinate D-ribonucleotide <=> Nicotinate. Nicotinate D-ribonucleotide + Diphosphate + ADP + Orthophosphate <=> Nicotinate + 5-Phospho-alpha-D-ribose 1-diphosphate + ATP + H2O + H+ (R01724, EC 6.3.4.21). Catalysed by nicotinate phosphoribosyltransferase: A0U89_09215.
  Nicotinate D-ribonucleotide => Nicotinate D-ribonucleoside. Nicotinate D-ribonucleotide + H2O <=> Nicotinate D-ribonucleoside + Orthophosphate (R03346, EC 3.1.3.5). Catalysed by 5'/3'-nucleotidase: A0U89_10805.
  Deamino-NAD+ => Nicotinate D-ribonucleotide. Deamino-NAD+ + H2O <=> AMP + Nicotinate D-ribonucleotide (R03004, EC 3.6.1.9). Catalysed by nucleoside triphosphate diphosphatase: A0U89_10470.
  Nicotinamide => Nicotinate. Nicotinamide + H2O <=> Nicotinate + Ammonia (R01268, EC 3.5.1.19). Catalysed by nicotinamidase/pyrazinamidase: A0U89_08345.
  NAD+ => Nicotinamide D-ribonucleotide. NAD+ + H2O <=> AMP + Nicotinamide D-ribonucleotide (R00103, EC 3.6.1.9). Catalysed by nucleoside triphosphate diphosphatase: A0U89_10470.
  Nicotinamide D-ribonucleotide <=> NAD+. ATP + Nicotinamide D-ribonucleotide <=> Diphosphate + NAD+ (R00137, EC 2.7.7.18). Catalysed by nicotinate-nucleotide adenylyltransferase: A0U89_12335.
  NAD+ => NADP+. ATP + NAD+ <=> ADP + NADP+ (R00104, EC 2.7.1.23). Catalysed by NAD+ kinase: A0U89_06310.
  NAD+ <=> NADP+. NADPH + NAD+ <=> NADP+ + NADH (R00112, EC 1.6.1.1). Catalysed by NAD(P) transhydrogenase: A0U89_00335.
  Nicotinamide D-ribonucleotide => Nicotinate D-ribonucleotide. Nicotinamide D-ribonucleotide + H2O <=> Nicotinate D-ribonucleotide + Ammonia (R02322, EC 3.5.1.42). Catalysed by nicotinamide-nucleotide amidase: A0U89_06695.
  Nicotinamide D-ribonucleotide => Nicotinamide-beta-riboside. Nicotinamide D-ribonucleotide + H2O <=> Nicotinamide-beta-riboside + Orthophosphate (R02323, EC 3.1.3.5). Catalysed by 5'/3'-nucleotidase: A0U89_10805.

This pathway is Nicotinate and nicotinamide metabolism - Kozakia baliensis.
KEGG pathway kba00760
Class: Metabolism > Metabolism of cofactors and vitamins

[Modules complete in this genome]
  NAD biosynthesis, aspartate => quinolinate => NAD (M00115)
